Carbohydrate metabolism

Organism: Rattus norvegicus
Source: Reactome R-RNO-71387

Inferred computationally, by protein orthology, from the curated human pathway; names of forms and residue numbers follow that pathway's proteins.

Evidence (PubMed): 23680095

Part of: Metabolism
Contains the pathways:
- Glycosaminoglycan metabolism
- Formation of xylulose-5-phosphate
- Lysosomal oligosaccharide catabolism
- Fructose metabolism
- Galactose catabolism
- Pentose phosphate pathway
- Blood group systems biosynthesis
- Glucose metabolism
- Glycogen metabolism
- Lactose synthesis

Members (sub-pathways included) (259): A0A8I6AI88, Aaas, Abcc5, Abo, Abo2, Acan, Adpgk, Agl, Agrn, Akr1a1, Akr1b1, Akr1e2, Aldh1a1, Aldoa, Aldob, Aldoc, Arsb, B3galt1, B3galt4, B3galt5, B3galt6, B3gnt2, B3gnt3, B3gnt7, B4galnt2, B4galt2, B4galt3, B4galt4, B4galt5, B4galt6, B4galt7, B4gat1, B5DEY9, B5DF19, Bcan, Bgn, Bpgm, Calm3, Cd44, Cemip, Chp1, Chpf, Chst1, Chst11, Chst12, Chst13, Chst14, Chst15, Chst2, Chst3, Chst6, Chst7, Chst9, Chsy1, Chsy3, Cryl1, Csgalnact2, Cspg4, Cspg5, Ctsl, D4A3H6, D4A950, Dcn, Dcxr, Dera, Dsel, Eno2, Eno3, Eno4, Ext1, Ext2, Extl2, Fam20b, Fbp1, Fbp2, Fmod, Fut1, Fut2, Fut4, Fut7, Fut9, G6pc1, G6pc3, G6pd, Gaa, Gale, Galk1, Galm, Galns, Galt, Gapdhs, Gbe1, Gck, Gckr, Glb1, Glb1l, Glb1l2, Glb1l3, Glyctk, Gnpda1, Gnpda2, Gns, Gpc1, Gpc2, Gpc3, Gpc4, Gpc5, Gpc6, Gpi, Gusb, Gyg1, Gys1, Has1, Has2, Has3, Hexa, Hexb, Hk2, Hk3, Hkdc1, Hpse, Hpse2, Hs2st1, Hs3st1, Hs3st2, Hs3st3a1, Hs3st3b1, Hs3st4, Hs3st5, Hs3st6, Hs6st1, Hs6st2, Hs6st3, Hyal1, Hyal2, Hyal3, Hyal4, Hyal5, Ids, Idua, Kera, Khk, LOC120102456, Lum, M0R3S4, Man2b1, Man2c1, Manba, Naglu, Ncan, Ndc1, Ndst1, Ndst2, Ndst3, Ndst4, Nup107, Nup133, Nup153, Nup155, Nup160, Nup188, Nup205, Nup210, Nup214, Nup35, Nup37, Nup42, Nup43, Nup50, Nup54, Nup58, Nup62, Nup85, Nup88, Nup93, Nup98, Ogn, Omd, Papss1, Papss2, Pc, Pck1, Pck2, Pfkfb1, Pfkfb2, Pfkfb3, Pfkfb4, Pfkl, Pfkm, Pfkp, Pgam1, Pgam2, Pgd, Pgk1, Pgk2, Pgls, Pgm1, Pgm2, Pgm2l1, Phka1, Phka2, Phkb, Phkg1, Phkg2, Pklr, Pkml1, Pom121, Ppp1r3c, Prelp, Prps1, Prps1l3, Prps2, Pxylp1, Pygl, Pygm, Q3MID4, Q9JMA8, Rae1, Ranbp2, Rbks, Rpe, Rpia, Sdc1, Sdc2, Sdc3, Sdc4, Sec13, Sgsh, Slc17a5, Slc26a1, Slc26a11, Slc26a2, Slc2a1, Slc35b2, Slc35b3, Slc35d2, Slc37a1, Slc37a2, Slc37a4, Slc9a1, Sord, St3gal1, St3gal2, St3gal3, St3gal4, St3gal6, Taldo1, Tkfc, Tkt, Tpi1, Tpi1l2, Tpr, Ugp2, Ust, Uxs1, Vcan, Xylb, Xylt1, Xylt2